One subsystem of EMBL GEMs Hippea maritima DSM 10411, a genome-scale metabolic model of Hippea maritima DSM 10411: 9 reactions and 10 genes.
The model file names no subsystems; reactions are grouped by the subsystem or pathway that their identifiers have in BiGG, VMH, KEGG or MetaCyc, so a group may be only a fragment of its pathway.

1. Acyl Carrier Protein Synthase, EC 3.6.1.-
   CoA + H2O => 2 H+ + Pantetheine 4'-phosphate + Adenosine 3',5'-bisphosphate  (cytosol)
   Genes: WP_013681387.1 or WP_013681597.1

2. Futalosine synthase
   Chorismate + H+ + IMP + Phosphoenolpyruvate => CO2 + 2 Phosphate + Pyruvate + Futalosine  (cytosol)
   Genes: WP_041324060.1

3. Futalosine hydrolase, EC 3.2.2.26
   H2O + Futalosine => Hypoxanthine + De-hypoxanthine futalosine  (cytosol)

4. Dehypoxanthinylfutalosine cyclase
   2 S-Adenosyl-L-methionine + 2 Flavodoxin reduced + De-hypoxanthine futalosine => 2 5'-Deoxyadenosine + 2 Flavodoxin semi oxidized + 2 L-Methionine + Cyclic de-hypoxanthine futalosine  (cytosol)
   Genes: WP_013681836.1 or WP_013681837.1

5. 1,4-dihydroxy-6-naphthoate synthase
   Cyclic de-hypoxanthine futalosine => 1,4-Dihydroxy-2-naphthoate + D-Glyceraldehyde  (cytosol)
   Genes: WP_013681630.1

6. Phosphopantothenate-cysteine ligase, EC 6.3.2.5
   D-4'-Phosphopantothenate + CTP + L-Cysteine => N-((R)-4-Phosphopantothenoyl)-L-cysteine + CDP + H+ + Phosphate  (cytosol)
   Genes: WP_013682477.1

7. Oxygen Independent coproporphyrinogen-III oxidase
   2 S-Adenosyl-L-methionine + Coproporphyrinogen III + 2 NADPH + 2 Ferredoxin (oxidized form 4:2) => 2 CO2 + 2 5'-Deoxyadenosine + 2 H+ + 2 L-Methionine + 2 NADP+ + Protoporphyrinogen IX + 2 Ferredoxin (reduced form 4:2)  (cytosol)
   Genes: WP_013681913.1

8. 2C-methyl-D-erythritol 2,4 cyclodiphosphate dehydratase
   2-C-methyl-D-erythritol 2,4-cyclodiphosphate + H+ + Ferredoxin (reduced form 4:2) => 1-hydroxy-2-methyl-2-(E)-butenyl 4-diphosphate + H2O + Ferredoxin (oxidized form 4:2)  (cytosol)
   Genes: WP_013682489.1

9. Protoporphyrinogen oxidase (anaerobic, FAD)
   3 FAD + Protoporphyrinogen IX => 3 FADH2 + Protoporphyrin  (cytosol)
   Genes: WP_013681633.1

Subsystem: Vitamins and Cofactor Biosynthesis